Organism: Populus trichocarpa
Source: PlantGSEA

Genes (10):
Potri.001G029800, Potri.003G194600, Potri.004G203400, Potri.005G082000, Potri.005G170500, Potri.006G058800, Potri.007G085700, Potri.008G118300, Potri.009G164300, Potri.016G049200

Gene set: KEGG_TRANSCRIPTION_FACTOR_TGA
transcription factor TGA
